(S)-3-hydroxy-3-methylglutaryl-CoA degradation in Aegilops tauschii subsp. strangulata

Class: Metabolic intermediate metabolism. Proteins placed by automatic annotation (unreviewed entries).

Sub-pathway: acetoacetate from (S)-3-hydroxy-3-methylglutaryl-CoA
Step 1 of 1: hydroxymethylglutaryl-CoA lyase (EC 4.1.3.4). Genes: LOC109770505 (A0A453EQ51), AET3Gv20419800 (A0A453EQ73), AET5Gv20364200 (A0A453KAZ6)
  (3S)-3-hydroxy-3-methylglutaryl-CoA = acetoacetate + acetyl-CoA [RHEA:24404]
